Staphylococcus aureus isolate Clinical

Carbohydrate-active enzymes of this genome, by CAZy family (locus or protein name [GenBank protein]).
Taxonomy ID: 1280
Lineage: cellular organisms; Bacteria; Bacillati; Bacillota; Bacilli; Caryophanales; Staphylococcaceae; Staphylococcus
Glycoside Hydrolases (GH) in 14 proteins; GlycosylTransferases (GT) in 22 proteins; Polysaccharide Lyases (PL) in 1 proteins; Carbohydrate Esterases (CE) in 2 proteins; Carbohydrate-Binding Modules (CBM) in 6 proteins

GH1
  EDCC5055_00233 (BglA) [SIM57482.1]
  EDCC5055_02170 (LacG) [SIN24458.1]
GH13
  EDCC5055_00422 (TreA) [SIM65783.1]
  EDCC5055_01430 (MalL) [SIN03478.1]
GH32
  EDCC5055_02005 (ScrB) [SIN20211.1]
GH73
  EDCC5055_02622 [SIN33774.1]
  EDCC5055_01701 (Atl_2) [SIN12427.1]
  EDCC5055_01344 [SIN00927.1]
  EDCC5055_02282 (Atl_3) [SIN26952.1]
  EDCC5055_00946 (Atl_1) [SIM87607.1]
GH170
  EDCC5055_00164 [SIM53908.1]
GHnc
  EDCC5055_01921 [SIN17942.1]
  EDCC5055_02066 (SceD) [SIN21853.1]
  EDCC5055_02549 (IsaA) [SIN32429.1]
GT2
  EDCC5055_00620 (TagX) [SIM74542.1]
  EDCC5055_00225 (EpsJ) [SIM57111.1]
  EDCC5055_02644 (IcaA) [SIN34198.1]
  EDCC5055_00684 (CsbB) [SIM77287.1]
  EDCC5055_02543 (CrtQ) [SIN32316.1]
GT4
  EDCC5055_00929 (Tage_3) [SIM86802.1]
  EDCC5055_02626 (Gtf1) [SIN33868.1]
  EDCC5055_00135 [SIM52347.1]
  EDCC5055_00535 (Tage_1) [SIM70535.1]
  EDCC5055_00103 (EpsD) [SIM50521.1]
  EDCC5055_00536 (Tage_2) [SIM70569.1]
  EDCC5055_01380 (PimB) [SIN02002.1]
  EDCC5055_00132 [SIM52213.1]
GT8
  EDCC5055_02625 (Gtf2) [SIN33844.1]
GT26
  EDCC5055_00616 (TagA) [SIM74339.1]
GT28
  EDCC5055_01322 (MurG) [SIN00355.1]
  EDCC5055_00907 (UgtP) [SIM86030.1]
GT51
  EDCC5055_01372 (PonA) [SIN01713.1]
  EDCC5055_01653 (MrcA) [SIN10745.1]
  EDCC5055_01842 (MgT) [SIN15388.1]
GT119
  EDCC5055_01005 (FtsW) [SIM90190.1]
  EDCC5055_02054 (RodA) [SIN21559.1]
PL8
  EDCC5055_02183 [SIN24782.1]
CE4
  EDCC5055_02646 (IcaB) [SIN34240.1]
CE9
  EDCC5055_00681 (NagA) [SIM77165.1]
CBM50
  EDCC5055_00084 (SpA) [SIM49283.1]
  EDCC5055_01402 (EbpS) [SIN02697.1]
  EDCC5055_00734 [SIM79289.1]
  EDCC5055_01140 (Lytn_1) [SIM94627.1]
CBM50+CBM50
  EDCC5055_00645 (Sle1_2) [SIM75669.1]
CBM50+CBM50+CBM50
  EDCC5055_00411 (Sle1_1) [SIM65268.1]